UDP-alpha-D-glucuronate biosynthesis in Fischerella thermalis JSC-11

Class: Nucleotide-sugar biosynthesis. Proteins placed by automatic annotation (unreviewed entries).

Sub-pathway: UDP-alpha-D-glucuronate from UDP-alpha-D-glucose
Step 1 of 1: UDP-glucose 6-dehydrogenase (EC 1.1.1.22). Genes: FJSC11DRAFT_0190 (G6FMU3), FJSC11DRAFT_3143 (G6FW52)
  UDP-alpha-D-glucose + 2 NAD(+) + H2O = UDP-alpha-D-glucuronate + 2 NADH + 3 H(+) [RHEA:23596]
